Fatty acid beta-oxidation in Kitasatospora cheerisanensis KCTC 2395

Class: Lipid metabolism. Proteins placed by automatic annotation (unreviewed entries).

Member: 3-hydroxyacyl-CoA dehydrogenase (EC 1.1.1.35). Genes: KCH_55370 (A0A066YN94), KCH_18980 (A0A066Z6X7)
  a (3S)-3-hydroxyacyl-CoA + NAD(+) = a 3-oxoacyl-CoA + NADH + H(+) [RHEA:22432]
